One subsystem of EMBL GEMs Bacillus marisflavi JCM 11544, a genome-scale metabolic model of Bacillus marisflavi JCM 11544: 41 reactions and 45 genes.
The model file names no subsystems; reactions are grouped by the subsystem or pathway that their identifiers have in BiGG, VMH, KEGG or MetaCyc, so a group may be only a fragment of its pathway.

1. 4 aminobutyrate reversible transport in via proton symport
   4-Aminobutanoate [extracellular space] + H+ [extracellular space] ⇌ 4-Aminobutanoate [cytosol] + H+ [cytosol]
   Genes: WP_053427124.1

2. Acetoacetate transport via proton symport
   Acetoacetate [extracellular space] + H+ [extracellular space] ⇌ Acetoacetate [cytosol] + H+ [cytosol]
   Genes: WP_053429705.1

3. Acetaldehyde reversible transport
   Acetaldehyde [extracellular space] ⇌ Acetaldehyde [cytosol]
   Genes: none (spontaneous)

4. L alanine reversible transport via proton symport
   L-Alanine [extracellular space] + H+ [extracellular space] ⇌ L-Alanine [cytosol] + H+ [cytosol]
   Genes: WP_053427031.1 or WP_053428096.1 or WP_053428735.1 or WP_053428861.1 or WP_053429852.1

5. Alanine-Sodium symporter
   L-Alanine [extracellular space] + Sodium [extracellular space] → L-Alanine [cytosol] + Sodium [cytosol]
   Genes: WP_053428096.1

6. L arganine reversible transport via proton symport
   L-Arginine [extracellular space] + H+ [extracellular space] → L-Arginine [cytosol] + H+ [cytosol]
   Genes: K6T23_RS14050 [WP_053426627_1] or WP_053427124.1

7. ARGtiDF
   L-Arginine [extracellular space] ⇌ L-Arginine [cytosol]
   Genes: K6T23_RS14050 [WP_053426627_1]

8. Butyrate transport via proton symport, reversible
   Butyrate (n-C4:0) [extracellular space] + H+ [extracellular space] ⇌ Butyrate (n-C4:0) [cytosol] + H+ [cytosol]
   Genes: WP_053429705.1

9. Lysine/Cadaverine antiporter
   1,5-Diaminopentane [cytosol] + H+ [extracellular space] + L-Lysine [extracellular space] → H+ [cytosol] + L-Lysine [cytosol] + 1,5-Diaminopentane [extracellular space]

10. LYStiDF
   L-Lysine [extracellular space] ⇌ L-Lysine [cytosol]
   Genes: K6T23_RS14050 [WP_053426627_1]

11. Citrate reversible transport via symport
   Citrate [extracellular space] + H+ [extracellular space] → Citrate [cytosol] + H+ [cytosol]
   Genes: WP_053428194.1

12. CO2 transporter via diffusion
   CO2 [extracellular space] ⇌ CO2 [cytosol]
   Genes: none (spontaneous)

13. Deoxycytidine transport in via proton symport
   Deoxycytidine [extracellular space] + H+ [extracellular space] → Deoxycytidine [cytosol] + H+ [cytosol]
   Genes: WP_053427499.1

14. Deoxyribose transport via ABC system
   ATP [cytosol] + H2O [cytosol] + Deoxyribose [extracellular space] → ADP [cytosol] + H+ [cytosol] + Phosphate [cytosol] + Deoxyribose [cytosol]
   Genes: WP_053428845.1 and rbsC [WP_053428846_1] and WP_053428847.1 and WP_053428848.1

15. Glycerol transport via channel
   Glycerol [cytosol] ⇌ Glycerol [extracellular space]
   Genes: K6T23_RS11480 [WP_053427057_1]

16. Glycine reversible transport via proton symport
   Glycine [extracellular space] + H+ [extracellular space] ⇌ Glycine [cytosol] + H+ [cytosol]
   Genes: WP_053428096.1 or WP_053428549.1 or WP_053429852.1

17. Guanine reversible transport via proton symport
   Guanine [extracellular space] + H+ [extracellular space] → Guanine [cytosol] + H+ [cytosol]
   Genes: K6T23_RS07625 [WP_053427686_1] or WP_053429466.1

18. H2O transport via diffusion
   H2O [extracellular space] ⇌ H2O [cytosol]
   Genes: none (spontaneous)

19. H2St
   Hydrogen sulfide [extracellular space] ⇌ Hydrogen sulfide [cytosol]
   Genes: none (spontaneous)

20. Hypoxanthine reversible transport via proton symport
   H+ [extracellular space] + Hypoxanthine [extracellular space] → H+ [cytosol] + Hypoxanthine [cytosol]
   Genes: K6T23_RS07625 [WP_053427686_1] or WP_053429466.1

21. L-idonate transport via proton symport, reversible, EC 3.6.3
   H+ [extracellular space] + L-Idonate [extracellular space] ⇌ H+ [cytosol] + L-Idonate [cytosol]
   Genes: WP_053429481.1

22. Potassium reversible transport  via proton symport
   H+ [extracellular space] + Potassium [extracellular space] → H+ [cytosol] + Potassium [cytosol]
   Genes: WP_053427438.1 or K6T23_RS04380 [WP_053428527_1] or (WP_053427438.1 and WP_053427492.1) or (WP_053429108.1 and K6T23_RS18540 [WP_053429385_1])

23. Sodium proton antiporter  HNA is 11
   Sodium [cytosol] + H+ [extracellular space] → H+ [cytosol] + Sodium [extracellular space]
   Genes: WP_053427525.1 or WP_053427935.1 or WP_053428136.1 or WP_053429327.1 or WP_053429328.1 or WP_053429329.1 or WP_053429330.1 or WP_053429331.1 or K6T23_RS17070 [WP_053429332_1] or WP_053429495.1 or WP_082346888.1

24. Sodium proton antiporter (H:NA is 1.5)
   2 Sodium [cytosol] + 3 H+ [extracellular space] → 3 H+ [cytosol] + 2 Sodium [extracellular space]
   Genes: WP_053429322.1

25. Ammonia reversible transport
   Ammonium [extracellular space] ⇌ Ammonium [cytosol]
   Genes: WP_053427573.1 (can also be spontaneous)

26. NMN permease
   NMN [extracellular space] → NMN [cytosol]
   Genes: WP_053429520.1

27. NO transport (diffusion)
   Nitric oxide [extracellular space] ⇌ Nitric oxide [cytosol]

28. O2 transport  diffusion
   O2 [extracellular space] ⇌ O2 [cytosol]
   Genes: none (spontaneous)

29. Phosphate reversible transport via symport
   H+ [extracellular space] + Phosphate [extracellular space] ⇌ H+ [cytosol] + Phosphate [cytosol]
   Genes: K6T23_RS06600 [WP_053428115_1]

30. Pantothenate sodium symporter
   Sodium [extracellular space] + (R)-Pantothenate [extracellular space] ⇌ Sodium [cytosol] + (R)-Pantothenate [cytosol]
   Genes: WP_053426857.1

31. L proline reversible transport via proton symport
   H+ [extracellular space] + L-Proline [extracellular space] ⇌ H+ [cytosol] + L-Proline [cytosol]
   Genes: WP_053427124.1 or WP_053427644.1 or WP_053429001.1

32. Na+/Proline-L symporter
   Sodium [extracellular space] + L-Proline [extracellular space] → Sodium [cytosol] + L-Proline [cytosol]
   Genes: WP_053427644.1

33. SO4t4 2
   2 Sodium [extracellular space] + Sulfate [extracellular space] → 2 Sodium [cytosol] + Sulfate [cytosol]
   Genes: WP_053429483.1

34. Spermidine transport out via proton antiport
   Spermidine [cytosol] + H+ [extracellular space] → H+ [cytosol] + Spermidine [extracellular space]

35. Succinate transport via proton symport
   H+ [extracellular space] + Succinate [extracellular space] ⇌ H+ [cytosol] + Succinate [cytosol]
   Genes: WP_053427645.1

36. Thiamine transport in via proton symport
   H+ [extracellular space] + Thiamin [extracellular space] → H+ [cytosol] + Thiamin [cytosol]

37. Urea transport via facilitate diffusion
   Urea [extracellular space] ⇌ Urea [cytosol]

38. Uridine transport in via proton symport
   H+ [extracellular space] + Uridine [extracellular space] → H+ [cytosol] + Uridine [cytosol]
   Genes: WP_053427499.1

39. Xanthine reversible transport
   Xanthine [extracellular space] ⇌ Xanthine [cytosol]
   Genes: WP_053427035.1

40. Ornithine transport via diffusion
   Ornithine [extracellular space] ⇌ Ornithine [cytosol]
   Genes: K6T23_RS14050 [WP_053426627_1]

41. Putrescine/ornithine antiporter
   Ornithine [cytosol] + Putrescine [extracellular space] ⇌ Putrescine [cytosol] + Ornithine [extracellular space]
   Genes: K6T23_RS14050 [WP_053426627_1]

Subsystem: Transport, extracellular